MapMan bin: External stimuli response > symbiont > symbiosis signalling pathway > ubiquitin E3 ligase (CERBERUS/LIN)
Species: Triticum dicoccoides
Database: MapMan bin assignment (PLAZA 5.0)
Identifier: 26.10.1.9
Parent bin: External stimuli response > symbiont > symbiosis signalling pathway

Genes assigned to this bin (2):
- LOC119267683 (putative E3 ubiquitin-protein ligase LIN)
- LOC119275551 (putative E3 ubiquitin-protein ligase LIN)
